# Coenzyme metabolism > iron-sulfur cluster assembly machinery > mitochondrial ISC system > export machinery

Organism: Vanilla planifolia
Source: MapMan bin assignment (PLAZA 5.0)

Coenzyme metabolism > iron-sulfur cluster assembly machinery > mitochondrial ISC system > export machinery > transport protein (ATM) (1):
HPP92_001440

Coenzyme metabolism > iron-sulfur cluster assembly machinery > mitochondrial ISC system > export machinery > sulfhydryl oxidase (ERV1) (2):
HPP92_023672, HPP92_023689

Identifier: 7.11.2.3
Parent bin: Coenzyme metabolism > iron-sulfur cluster assembly machinery > mitochondrial ISC system
Child terms with annotated genes: Coenzyme metabolism > iron-sulfur cluster assembly machinery > mitochondrial ISC system > export machinery > transport protein (ATM) (1); Coenzyme metabolism > iron-sulfur cluster assembly machinery > mitochondrial ISC system > export machinery > sulfhydryl oxidase (ERV1) (2)
